Organism: Slackia exigua ATCC 700122. Proteins placed by automatic annotation (unreviewed entries).

Sub-pathway: glycine from L-serine
Step 1 of 1: glycine hydroxymethyltransferase (EC 2.1.2.1). Genes: glyA (HMPREF0762_00861, D0WGB0)
  (6R)-5,10-methylene-5,6,7,8-tetrahydrofolate + glycine + H2O = (6S)-5,6,7,8-tetrahydrofolate + L-serine [RHEA:15481]

Pathway: glycine biosynthesis (amino-acid biosynthesis) in Slackia exigua ATCC 700122.
